Glutathione biosynthesis in Martinezella miluonensis

Class: Sulfur metabolism. Proteins placed by automatic annotation (unreviewed entries).

Sub-pathway: glutathione from L-cysteine and L-glutamate
Step 2 of 2: glutathione synthase (EC 6.3.2.3). Genes: gshB (GA0061102_1001263, A0A1C3U077), gshB (GA0061102_10798, A0A1C3XCB8)
  gamma-L-glutamyl-L-cysteine + glycine + ATP = glutathione + ADP + phosphate + H(+) [RHEA:13557]
